Lysine biosynthesis in Hyperthermus butylicus DSM 5456
Subsystem of KBase model GCF_000015145.1, a genome-scale metabolic model of Hyperthermus butylicus DSM 5456. It holds 6 reactions and 1 gene.
The model file names no subsystems; reactions are grouped by the subsystem or pathway that their identifiers have in BiGG, VMH, KEGG or MetaCyc, so a group may be only a fragment of its pathway.

1. rxn03012 (rxn03012_c0), EC 3.5.99.-
   L-2-Amino-6-oxopimelate => H2O + H+ + tetrahydrodipicolinate  (cytosol)
   KEGG R04336

2. N-Succinyl-LL-2,6-diaminoheptanedioate amidohydrolase (rxn01973_c0), EC 3.5.1.18
   H2O + N-Succinyl-L-2,6-diaminopimelate <=> Succinate + LL-2,6-Diaminopimelate  (cytosol)
   Genes: HBUT_RS00645
   KEGG R02734

3. UDP-N-acetylmuramoyl-L-alanyl-D-glutamate:(L)-meso-2,6-diaminoheptanedioate gamma-ligase (ADP-forming) (rxn02011_c0), EC 6.3.2.13
   ATP + meso-2,6-Diaminopimelate + UDP-N-acetylmuramoyl-L-alanyl-D-glutamate => ADP + Phosphate + H+ + UDP-N-acetylmuramoyl-L-alanyl-D-gamma-glutamyl-meso-2-6-diaminopimelate  (cytosol)
   KEGG R02788

4. UDP-N-acetylmuramoyl-L-alanyl-D-glutamyl-meso-2,6-diaminoheptanedioate:D-alanyl-D-alanine ligase(ADP-forming) (rxn03164_c0), EC 6.3.2.10, 6.3.2.15
   ATP + Ala-Ala + UDP-N-acetylmuramoyl-L-alanyl-D-gamma-glutamyl-meso-2-6-diaminopimelate => ADP + Phosphate + H+ + UDP-N-acetylmuramoyl-L-alanyl-D-glutamyl-6-carboxy-L-lysyl-D-alanyl- D-alanine  (cytosol)
   KEGG R04617

5. 2,3,4,5-Tetrahydrodipicolinate:NADP+ oxidoreductase (rxn02929_c0), EC 1.3.1.26
   NADPH + H+ + Dihydrodipicolinate => NADP + tetrahydrodipicolinate  (cytosol)
   KEGG R04199

6. meso-2,6-diaminoheptanedioate carboxy-lyase (L-lysine-forming) (rxn00313_c0), EC 4.1.1.20
   H+ + meso-2,6-Diaminopimelate => CO2 + L-Lysine  (cytosol)
   KEGG R00451